# Arginine biosynthesis - Virgibacillus phasianinus
KEGG pathway vil00220
Organism: Virgibacillus phasianinus (Prokaryotes > Bacteria > Bacilli > Virgibacillus)
Derived from the reference map by orthology, which does not show that the pathway is active here.
Class: Metabolism > Amino acid metabolism

## Arginine biosynthesis, ornithine => arginine (module M00844, complete in this genome)
1) Carbamoyl phosphate + L-Ornithine => L-Citrulline. Carbamoyl phosphate + L-Ornithine <=> Orthophosphate + L-Citrulline (R01398, EC 2.1.3.3). Catalysed by ornithine carbamoyltransferase: argF (CFK37_04865).
2) L-Citrulline + L-Aspartate => N-(L-Arginino)succinate. ATP + L-Citrulline + L-Aspartate <=> AMP + Diphosphate + N-(L-Arginino)succinate (R01954, EC 6.3.4.5). Catalysed by argininosuccinate synthase: CFK37_04860.
3) N-(L-Arginino)succinate => L-Arginine + Fumarate. N-(L-Arginino)succinate <=> Fumarate + L-Arginine (R01086, EC 4.3.2.1). Catalysed by argininosuccinate lyase: argH (CFK37_10370), argH (CFK37_04855).

## Ornithine-ammonia cycle (module M00978, partly present)
1) Ammonia => L-Glutamine. ATP + L-Glutamate + Ammonia <=> ADP + Orthophosphate + L-Glutamine (R00253, EC 6.3.1.2). Catalysed by glutamine synthetase: glnA (CFK37_15420).
2) L-Glutamine => Carbamoyl phosphate. 2 ATP + L-Glutamine + HCO3- + H2O <=> 2 ADP + Orthophosphate + L-Glutamate + Carbamoyl phosphate (R00575, EC 6.3.5.5). Catalysed by carbamoyl-phosphate synthase large subunit: CFK37_04870, CFK37_16055; carbamoyl-phosphate synthase small subunit: CFK37_04875, CFK37_16060.
3) Carbamoyl phosphate => L-Citrulline. Reaction R01398 (argF), as in step 1 of module M00844.
4) L-Citrulline => N-(L-Arginino)succinate. Reaction R01954 (CFK37_04860), as in step 2 of module M00844.
5) N-(L-Arginino)succinate => L-Arginine. Reaction R01086 (argH), as in step 3 of module M00844.
6) L-Arginine => CO2 + Ammonia. Reaction R13308. No gene is listed for this step.

## Further reactions
L-Arginine => L-Ornithine + Urea. L-Arginine + H2O <=> L-Ornithine + Urea (R00551, EC 3.5.3.1). Catalysed by arginase: rocF (CFK37_04970).
L-Glutamate <=> Ammonia. L-Glutamate + NAD+ + H2O <=> 2-Oxoglutarate + Ammonia + NADH + H+ (R00243, EC 1.4.1.2). Catalysed by glutamate dehydrogenase: CFK37_14730.
L-Glutamate <=> Ammonia. L-Glutamate + NADP+ + H2O <=> 2-Oxoglutarate + Ammonia + NADPH + H+ (R00248, EC 1.4.1.4). Catalysed by glutamate dehydrogenase (NADP+): CFK37_06670.
L-Glutamine => Ammonia. L-Glutamine + H2O <=> L-Glutamate + Ammonia (R00256, EC 3.5.1.2, 6.3.5.5). Catalysed by glutaminase: glsA (CFK37_02250); carbamoyl-phosphate synthase large subunit: CFK37_04870, CFK37_16055; carbamoyl-phosphate synthase small subunit: CFK37_04875, CFK37_16060; phosphoribosylformylglycinamidine synthase subunit PurQ / glutaminase: CFK37_02715.
2-Oxoglutarate => L-Glutamate. L-Aspartate + 2-Oxoglutarate <=> Oxaloacetate + L-Glutamate (R00355, EC 2.6.1.1). Catalysed by aspartate aminotransferase: CFK37_14955.

## Modules complete in this genome
Arginine biosynthesis, ornithine => arginine (M00844)
